# Focal adhesion - Bucephala clangula (common goldeneye)
KEGG pathway bcla04510
Organism: Bucephala clangula (common goldeneye) (Eukaryotes > Animals > Birds > Anseriformes)
The steps and any description are KEGG's general ones. This genome's genes are matched to them by orthology.
Only part of this genome's gene assignments is listed here.
Class: Cellular Processes > Cellular community - eukaryotes

Interactions and regulation (reference wiring, genes placed by orthology):
* ROCK1 phosphorylates MYL2 group (MYL2, MYL10, LOC308441166, LOC308441196).
* ROCK1 inhibits PPP1R12A/PPP1R12B by phosphorylation.
* PPP1R12A/PPP1R12B inhibits MYL2 group by dephosphorylation.
* THBS1 group (THBS1, LAMC1, LAMB1, LAMA1, LAMA2, FN1, COL2A1, COL4A3, COL4A4, COL4A2, COL4A5, COL4A6, COL4A1, COL6A6, COL6A2, COL6A3, COL6A1, COL9A3, COL9A2, COL9A1, LAMA3, LAMA5, LAMA4, LAMB3, LAMB4, LAMC2, LAMC3, CHAD, RELN, SPP1, VTN, TNN, TNR, TNC, IBSP, LOC308447488, LOC308447625) activates the complex of ITGB1 group (ITGB1, ITGB3, ITGB4, ITGB5, ITGB6, ITGB8) + ITGA2B group (ITGA2B, ITGA1, ITGA2, ITGA3, ITGA4, ITGA6, ITGAV, ITGA7, ITGA8, ITGA9, ITGA10, ITGA11).
* ZYX binds ACTN1/ACTN4.
* ACTN1/ACTN4 binds the complex of ITGB1 group + ITGA2B group.
* PIP5K1C/PIP5K1A/PIP5K1B is linked to VCL via 1-Phosphatidyl-D-myo-inositol 4,5-bisphosphate.
* VCL binds ACTN1/ACTN4.
* EMP2 binds ITGB1 group.
* ITGB1 group binds CAV1/CAV2/CAV3 and PRKCA/PRKCB.
* ITGB1 group activates SRC.
* CAV1/CAV2/CAV3 activates FYN.
* FYN activates SHC1 group (SHC1, SHC2, SHC3, SHC4) by phosphorylation.
* SHC1 group activates GRB2.
* GRB2 activates SOS1/SOS2.
* SRC phosphorylates ARHGAP35/ARHGAP5.
* PTEN inhibits Phosphatidylinositol-3,4,5-trisphosphate by dephosphorylation.
* Phosphatidylinositol-3,4,5-trisphosphate activates ILK, PDPK1 and AKT1/AKT3.
* PDPK1 phosphorylates AKT1/AKT3.
* AKT1/AKT3 inhibits GSK3B by phosphorylation.
* GSK3B inhibits CTNNB1 by phosphorylation.
* CTNNB1 induces expression of CCND1/CCND3.
* ILK binds PXN.
* ILK phosphorylates AKT1/AKT3.
* PXN binds the complex of ITGB1 group + ITGA2B group, VCL and PARVB/PARVG/PARVA.
* PARVB/PARVG/PARVA binds the complex of ITGB1 group + ITGA2B group and ILK.
* CDC42 activates PAK2/PAK3/PAK6.
* CDC42 indirectly activates RAC2.
* RAC2 activates PAK2/PAK3/PAK6.
* RAC2 acts indirectly on MAPK10/MAPK8/MAPK9 (phosphorylation).
* PAK2/PAK3/PAK6 phosphorylates RAF1.
* PAK2/PAK3/PAK6 inhibits MYLK4 group (MYLK4, MYLK, MYLK3, MYLK2) by phosphorylation.
* MYLK4 group activates MYL2 group by phosphorylation.
* CRKL/CRK activates RAPGEF1 and PXN.
* RAPGEF1 activates RAP1B.
* RAP1B activates MAPK10/MAPK8/MAPK9.
* EGF group (EGF, PDGFA, PGF, VEGFD, VEGFC, PDGFC, PDGFD, IGF1, HGF) activates EGFR group (EGFR, PDGFRA, IGF1R, PDGFRB, FLT1, FLT4, KDR, MET, LOC308449001).
* EGFR group activates SHC1 group and PIK3CB group (PIK3CB, PIK3CA, PIK3CD, PIK3R2, PIK3R1, LOC308446889).
* PIK3CB group is linked to ILK, PDPK1 and AKT1/AKT3 via Phosphatidylinositol-3,4,5-trisphosphate.
* EMP1 binds EGFR group.
* MAPK1 phosphorylates BCL2.

Genes:
* PIP5K1C (308453429): 1-phosphatidylinositol-4-phosphate 5-kinase [K00889; EC 2.7.1.68]
* PIP5K1A (308454419): 1-phosphatidylinositol-4-phosphate 5-kinase [K00889; EC 2.7.1.68]
* PIP5K1B (308455255): 1-phosphatidylinositol-4-phosphate 5-kinase [K00889; EC 2.7.1.68]
* MYLK4 (308440979): myosin-light-chain kinase [K00907; EC 2.7.11.18]
* MYLK (308445725): myosin-light-chain kinase [K00907; EC 2.7.11.18]
* MYLK3 (308448393): myosin-light-chain kinase [K00907; EC 2.7.11.18]
* MYLK2 (308450013): myosin-light-chain kinase [K00907; EC 2.7.11.18]
* PIK3CB (308447409): phosphatidylinositol-4,5-bisphosphate 3-kinase catalytic subunit alpha/beta/delta [K00922; EC 2.7.1.153]
* PIK3CA (308447446): phosphatidylinositol-4,5-bisphosphate 3-kinase catalytic subunit alpha/beta/delta [K00922; EC 2.7.1.153]
* PIK3CD (308452034): phosphatidylinositol-4,5-bisphosphate 3-kinase catalytic subunit alpha/beta/delta [K00922; EC 2.7.1.153]
* PTEN (308446310): phosphatidylinositol-3,4,5-trisphosphate 3-phosphatase and dual-specificity protein phosphatase PTEN [K01110; EC 3.1.3.16, 3.1.3.48, 3.1.3.67]
* CTNNB1 (308443662): catenin beta 1 [K02105]
* BCL2 (308440833): apoptosis regulator Bcl-2 [K02161]
* LOC308446889 (308446889): phosphoinositide-3-kinase regulatory subunit alpha/beta/delta [K02649]
* PIK3R2 (308453398): phosphoinositide-3-kinase regulatory subunit alpha/beta/delta [K02649]
* PIK3R1 (308454916): phosphoinositide-3-kinase regulatory subunit alpha/beta/delta [K02649]
* PRKCA (308450791): classical protein kinase C alpha type [K02677; EC 2.7.11.13]
* GSK3B (308448259): glycogen synthase kinase 3 beta [K03083; EC 2.7.11.26]
* SOS1 (308440575): son of sevenless [K03099]
* SOS2 (308444961): son of sevenless [K03099]
* LOC308453621 (308453621): calpain-2 [K03853; EC 3.4.22.53]
* RASGRF1 (308448062): Ras-specific guanine nucleotide-releasing factor 1 [K04349]
* EGF (308442839): epidermal growth factor [K04357]
* PDGFA (308449548): platelet-derived growth factor subunit A [K04359]
* EGFR (308443565): epidermal growth factor receptor [K04361; EC 2.7.10.1]
* PDGFRA (308442576): platelet-derived growth factor receptor alpha [K04363; EC 2.7.10.1]
* GRB2 (308450923): growth factor receptor-bound protein 2 [K04364]
* RAF1 (308447770): RAF proto-oncogene serine/threonine-protein kinase [K04366; EC 2.7.11.1]
* MAPK1 (308450665): mitogen-activated protein kinase 1/3 [K04371; EC 2.7.11.24]
* CDC42 (308452032): cell division control protein 42 [K04393]
* PAK2 (308447415): p21-activated kinase 2 [K04410; EC 2.7.11.1]
* CRKL (308450611): C-crk adapter molecule crk [K04438]
* CRK (308451569): C-crk adapter molecule crk [K04438]
* MAPK10 (308442578): mitogen-activated protein kinase 8/9/10 (c-Jun N-terminal kinase) [K04440; EC 2.7.11.24]
* MAPK8 (308446074): mitogen-activated protein kinase 8/9/10 (c-Jun N-terminal kinase) [K04440; EC 2.7.11.24]
* MAPK9 (308449251): mitogen-activated protein kinase 8/9/10 (c-Jun N-terminal kinase) [K04440; EC 2.7.11.24]
* AKT1 (308444513): RAC serine/threonine-protein kinase [K04456; EC 2.7.11.1]
* AKT3 (308456898): RAC serine/threonine-protein kinase [K04456; EC 2.7.11.1]
* CCND1 (308444338): G1/S-specific cyclin-D1 [K04503]
* ROCK1 (308441278): Rho-associated protein kinase 1 [K04514; EC 2.7.11.39]
* XIAP (308448861): E3 ubiquitin-protein ligase XIAP [K04725; EC 2.3.2.27]
* IGF1R (308448146): insulin-like growth factor 1 receptor [K05087; EC 2.7.10.1]
* PDGFRB (308449454): platelet-derived growth factor receptor beta [K05089; EC 2.7.10.1]
* LOC308449001 (308449001): FMS-like tyrosine kinase 1 [K05096; EC 2.7.10.1]
* FLT1 (308449203): FMS-like tyrosine kinase 1 [K05096; EC 2.7.10.1]
* FLT4 (308449452): FMS-like tyrosine kinase 4 [K05097; EC 2.7.10.1]
* KDR (308442562): kinase insert domain protein receptor [K05098; EC 2.7.10.1]
* MET (308441967): proto-oncogene tyrosine-protein kinase Met [K05099; EC 2.7.10.1]
* VEGFD (308441409): vascular endothelial growth factor C/D [K05449]
* VEGFC (308443284): vascular endothelial growth factor C/D [K05449]
* PDGFC (308442696): platelet derived growth factor C/D [K05450]
* PDGFD (308445770): platelet derived growth factor C/D [K05450]
* IGF1 (308442049): insulin-like growth factor 1 [K05459]
* HGF (308441863): hepatocyte growth factor [K05460]
* LAMC1 (308446830): laminin, gamma 1 [K05635]
* LAMB1 (308442326): laminin, beta 1 [K05636]
* LAMA1 (308440942): laminin, alpha 1/2 [K05637]
* LAMA2 (308453979): laminin, alpha 1/2 [K05637]
* ACTN1 (308444898): actinin alpha 1/4 [K05699]
* ACTN4 (308456255): actinin alpha 1/4 [K05699]
* VCL (308445818): vinculin [K05700]
* FYN (308456816): tyrosine-protein kinase Fyn [K05703; EC 2.7.10.2]
* SRC (308449992): tyrosine-protein kinase Src [K05704; EC 2.7.10.2]
* FN1 (308445590): fibronectin 1 [K05717]
* ITGB1 (308444003): integrin beta 1 [K05719]
* ARHGAP35 (308454594): glucocorticoid receptor DNA-binding factor 1 [K05732]
* PAK3 (308448888): p21-activated kinase 3 [K05733; EC 2.7.11.1]
* PAK6 (308444698): p21-activated kinase 6 [K05735; EC 2.7.11.1]
* PXN (308450701): paxillin [K05760]
* COL4A3 (308447091): collagen type IV alpha [K06237]
* COL4A4 (308447179): collagen type IV alpha [K06237]
* COL4A2 (308448796): collagen type IV alpha [K06237]
* COL4A5 (308448887): collagen type IV alpha [K06237]
* COL4A6 (308449031): collagen type IV alpha [K06237]
* COL4A1 (308449212): collagen type IV alpha [K06237]
* COL6A6 (308443687): collagen type VI alpha [K06238]
* COL6A2 (308445406): collagen type VI alpha [K06238]
* COL6A3 (308445762): collagen type VI alpha [K06238]
* COL6A1 (308445794): collagen type VI alpha [K06238]
* LAMA3 (308440920): laminin, alpha 3/5 [K06240]
* LAMA5 (308450200): laminin, alpha 3/5 [K06240]
* LAMA4 (308453525): laminin, alpha 4 [K06241]
* LOC308447488 (308447488): laminin, beta 2 [K06243]
* LOC308447625 (308447625): laminin, beta 2 [K06243]
* LAMB3 (308452678): laminin, beta 3 [K06244]
* LAMB4 (308441821): laminin, beta 4 [K06245]
* LAMC2 (308446831): laminin, gamma 2 [K06246]
* LAMC3 (308451121): laminin, gamma 3 [K06247]
* CHAD (308450749): chondroadherin [K06248]
* RELN (308441868): reelin [K06249; EC 3.4.21.-]
* SPP1 (308442685): secreted phosphoprotein 1 [K06250]
* VTN (308451512): vitronectin [K06251]
* TNN (308446516): tenascin [K06252]
* TNR (308446549): tenascin [K06252]
* TNC (308451196): tenascin [K06252]
* IBSP (308442859): integrin binding sialoprotein [K06253]
* PPP1R12A (308441775): protein phosphatase 1 regulatory subunit 12A [K06270]
* ILK (308443999): integrin-linked kinase [K06272; EC 2.7.11.1]
* ZYX (308448711): zyxin [K06273]
* PARVB (308442323): parvin [K06275]
* PARVG (308442342): parvin [K06275]
* PARVA (308444332): parvin [K06275]
* PDPK1 (308449711): 3-phosphoinositide dependent protein kinase-1 [K06276; EC 2.7.11.1]
* RAPGEF1 (308451249): Rap guanine nucleotide exchange factor 1 [K06277]
* CAV1 (308442067): caveolin 1 [K06278]
* SHC1 (308454384): SHC-transforming protein 1 [K06279]
* ITGA2B (308453081): integrin alpha 2B [K06476]
* ITGA1 (308455504): integrin alpha 1 [K06480]
* ITGA2 (308455508): integrin alpha 2 [K06481]
* ITGA3 (308452986): integrin alpha 3 [K06482]
* ITGA4 (308445600): integrin alpha 4 [K06483]
* ITGA6 (308445681): integrin alpha 6 [K06485]
* ITGAV (308445318): integrin alpha V [K06487]
* ITGB3 (308453067): integrin beta 3 [K06493]
* ITGB4 (308450827): integrin beta 4 [K06525]
* ITGA7 (308454004): integrin alpha 7 [K06583]
* ITGA8 (308444167): integrin alpha 8 [K06584]
* ITGA9 (308443547): integrin alpha 9 [K06585]
* ITGA10 (308454251): integrin alpha 10 [K06586]
* ITGA11 (308448115): integrin alpha 11 [K06587]
* ITGB5 (308445251): integrin beta 5 [K06588]
* ITGB6 (308445650): integrin beta 6 [K06589]
* ITGB8 (308443500): integrin beta 8 [K06591]
* RAP1B (308442182): Ras-related protein Rap-1B [K07836]
* RAC2 (308441679): Ras-related C3 botulinum toxin substrate 2 [K07860]
* COL9A3 (308450001): collagen type IX alpha [K08131]
* COL9A2 (308452520): collagen type IX alpha [K08131]
* COL9A1 (308456936): collagen type IX alpha [K08131]
* CCND3 (308452699): G1/S-specific cyclin-D3 [K10152]
* MYL2 (308450670): myosin regulatory light chain 2 [K10351]
* PPP1R12B (308452687): protein phosphatase 1 regulatory subunit 12B [K12329]
* MYL10 (308451492): myosin regulatory light chain 10 [K12756]
* LOC308441166 (308441166): myosin regulatory light chain 12 [K12757]
* LOC308441196 (308441196): myosin regulatory light chain 12 [K12757]
* CAV2 (308441940): caveolin 2 [K12958]
* CAV3 (308447830): caveolin 3 [K12959]
* ARHGAP5 (308444853): Rho GTPase-activating protein 5 [K13709]
* BIRC2 (308447019): baculoviral IAP repeat-containing protein 2/3 [K16060]
* THBS1 (308445248): thrombospondin 1 [K16857]
* PGF (308444197): placenta growth factor [K16859]
* SHC2 (308453322): SHC-transforming protein 2 [K17447]
* SHC3 (308455419): SHC-transforming protein 3 [K17448]
* SHC4 (308447965): SHC-transforming protein 4 [K17449]
* PRKCB (308449871): classical protein kinase C beta type [K19662; EC 2.7.11.13]
* COL2A1 (308453837): collagen type II alpha [K19719]
* EMP1 (308442359): epithelial membrane protein 1 [K26255]
* EMP2 (308449544): epithelial membrane protein 2 [K26256]
